Complex: Predicted complex CRLF3-SYCE2-WFDC8
Organism: Homo sapiens
Complex Portal accession: CPX-12030

Components:
1. SYCE2 (Synaptonemal complex central element protein 2, UniProt Q6PIF2)
2. WFDC8 (WAP four-disulfide core domain protein 8, UniProt Q8IUA0)
3. CRLF3 (Cytokine receptor-like factor 3, UniProt Q8IUI8)

hu.MAP: huMAP3_13152.1
Evidence: machine learning method evidence used in automatic assertion (ECO:0008004)